Organism: Tetrapyrgos nigripes. Proteins placed by automatic annotation (unreviewed entries).

Sub-pathway: dUMP from dCTP (dUTP route)
Step 2 of 2: dUTP diphosphatase (EC 3.6.1.23). Genes: D9758_001329 (A0A8H5GRN5)
  dUTP + H2O = dUMP + diphosphate + H(+) [RHEA:10248]

Pathway: dUMP biosynthesis (pyrimidine metabolism) in Tetrapyrgos nigripes.
